Pathway: Benzoate degradation - Segatella bryantii
KEGG pathway pby00362
Organism: Segatella bryantii (Prokaryotes > Bacteria > Bacteroidota > Segatella)
Projected from a reference pathway through KEGG orthologs, so not all of it need apply to this organism.
Only part of this genome's gene assignments is listed here.
Class: Metabolism > Xenobiotics biodegradation and metabolism

## Reactions
- 2-Carboxy-2,5-dihydro-5-oxofuran-2-acetate <=> 2-Oxo-2,3-dihydrofuran-5-acetate. 2-Carboxy-2,5-dihydro-5-oxofuran-2-acetate <=> 2-Oxo-2,3-dihydrofuran-5-acetate + CO2 (R03470, EC 4.1.1.44). Catalysed by 4-carboxymuconolactone decarboxylase: L6471_09425.
